AGORA2 Staphylococcus lugdunensis ACS 027 V Sch2: Vitamin B12 metabolism
Organism: Staphylococcus lugdunensis ACS 027 V Sch2
10 reactions and 6 genes.

1. Cobinamide adenyltransferase, EC 2.5.1.17
   ATP + Cobinamide + proton <=> Adenosyl cobinamide + triphosphate(5-)  (cytosol)
   MetaNetX MNXR81868

2. Adenosyl cobinamide kinase, EC 2.7.1.156
   Adenosyl cobinamide + ATP => Adenosyl cobinamide phosphate + ADP + proton  (cytosol)
   Genes: HMPREF9308_RS09865
   MetaNetX MNXR81559

3. Adenosyl cobinamide phosphate guanyltransferase, EC 2.7.1.156
   Adenosyl cobinamide phosphate + GTP + proton => Adenosine-GDP-cobinamide + Diphosphate  (cytosol)
   MetaNetX MNXR356

4. Adenosylcobalamin 5-phosphate synthase, EC 3.1.3.73
   Adenosine-GDP-cobinamide + N1-(alpha-D-ribosyl)-5,6-dimethylbenzimidazole => Adenosylcobalamin + GMP + proton  (cytosol)
   MetaNetX MNXR81563

5. Adenosyl cobinamide kinase (GTP), EC 2.7.1.156
   Adenosyl cobinamide + GTP => Adenosyl cobinamide phosphate + GDP + proton  (cytosol)
   Genes: HMPREF9308_RS09865
   MetaNetX MNXR85460

6. Oxygen Independent coproporphyrinogen-III oxidase, EC 1.3.99.22
   2 S-Adenosyl-L-methionine + Coproporphyrinogen III => 2 Carbon dioxide + 2 5-Deoxyadenosine + 2 L-methionine + Protoporphyrinogen IX  (cytosol)
   MetaNetX MNXR1273

7. alpha-ribazole 5-phosphate phosphatase, EC 3.1.3.-
   N1-(5-Phospho-alpha-D-ribosyl)-5,6-dimethylbenzimidazole + Water => hydrogenphosphate + N1-(alpha-D-ribosyl)-5,6-dimethylbenzimidazole  (cytosol)
   MetaNetX MNXR4671

8. S adenosyl L methionine uroporphyrinogen III C methyltransferase
   S-Adenosyl-L-methionine + Uroporphyrinogen III <=> S-Adenosyl-L-homocysteine + proton + Precorrin 1  (cytosol)
   Genes: HMPREF9308_RS06380 or HMPREF9308_RS05205
   MetaNetX MNXR5475

9. S adenosyl L methionine precorrin 1 C methyltransferase
   S-Adenosyl-L-methionine + Precorrin 1 <=> S-Adenosyl-L-homocysteine + dihydrosirohydrochlorin  (cytosol)
   Genes: HMPREF9308_RS05205 or HMPREF9308_RS06380
   MetaNetX MNXR6043

10. sirohydrochlorin dehydrogenase (NAD), EC 1.3.1.76, 2.1.1.107
   dihydrosirohydrochlorin + Nicotinamide adenine dinucleotide => proton + Nicotinamide adenine dinucleotide - reduced + sirohydrochlorin  (cytosol)
   Genes: 883164.3.1008_2.peg or 883164.3.1009_1.peg or 883164.3.1248_2.peg
   MetaNetX MNXR69898

Genes: HMPREF9308_RS09865, HMPREF9308_RS05205, HMPREF9308_RS06380, 883164.3.1008_2.peg, 883164.3.1009_1.peg, 883164.3.1248_2.peg